Molybdopterin biosynthesis in Pseudarthrobacter siccitolerans

Class: Cofactor biosynthesis. Proteins placed by automatic annotation (unreviewed entries).

Member: molybdopterin molybdotransferase (EC 2.10.1.1). Genes: moaE2 (ARTSIC4J27_2751, A0A024H4S0), moeA (ARTSIC4J27_3365, A0A024H5W2)
  adenylyl-molybdopterin + molybdate = Mo-molybdopterin + AMP + H(+) [RHEA:35047]
Member: GTP 3',8-cyclase (EC 4.1.99.22). Genes: moaA (ARTSIC4J27_2753, A0A024H4W3)
  GTP + AH2 + S-adenosyl-L-methionine = (8S)-3',8-cyclo-7,8-dihydroguanosine 5'-triphosphate + 5'-deoxyadenosine + L-methionine + A + H(+) [RHEA:49576]
Member: cyclic pyranopterin monophosphate synthase (EC 4.6.1.17). Genes: moaC (ARTSIC4J27_2750, A0A024H427)
  (8S)-3',8-cyclo-7,8-dihydroguanosine 5'-triphosphate = cyclic pyranopterin phosphate + diphosphate [RHEA:49580]
